# Nutrient uptake > metal homeostasis > iron > iron storage > iron transporter (PIC)

Organism: Lactuca sativa
Source: MapMan bin assignment (PLAZA 5.0)

Genes assigned to this bin (1):
- Lsat_1_v5_gn_5_114881

Identifier: 25.4.2.4.2
Parent bin: Nutrient uptake > metal homeostasis > iron > iron storage
